# Coenzyme metabolism > prenylquinone biosynthesis > ubiquinone biosynthesis > C-methyltransferase (COQ5)

Organism: Manihot esculenta
Source: MapMan bin assignment (MapMan store resource 540)

Genes assigned to this bin (1):
- manes.08g071800

Identifier: 7.8.3.3
Parent bin: Coenzyme metabolism > prenylquinone biosynthesis > ubiquinone biosynthesis
